Triacylglycerol biosynthesis in Pseudonocardia endophytica

Class: Glycerolipid metabolism. Proteins placed by automatic annotation (unreviewed entries).

Member: diacylglycerol O-acyltransferase (EC 2.3.1.20). Genes: EV378_4538 (A0A4R1HEN7), EV378_5505 (A0A4R1HH44), EV378_6754 (A0A4V2PI02)
  an acyl-CoA + a 1,2-diacyl-sn-glycerol = a triacyl-sn-glycerol + CoA [RHEA:10868]
